Organism: Aegilops tauschii
Source: MapMan bin assignment (PLAZA 5.0)

Genes assigned to this bin (2):
- AET7Gv20376700
- AET7Gv20516300

MapMan bin: External stimuli response > damage > Pep-elicitor peptide receptor kinase (PEPR)
Identifier: 26.8.2
Parent bin: External stimuli response > damage
